# Katna1
Organism: Rattus norvegicus (translated from human by orthology)
Evidence: text mining, prediction, high-throughput screens or automatic expansion of pathway diagrams; not curated as such by hand
Identifier: A0A8I6GK45

Text-mined or predicted regulation:
1. Transcription factors without a cited paper, each regulates transcription of Katna1: A6KC47, Foxp1, Hnf4a [PAZAR, DoRothEA confidence D]; Ets1 [JASPAR, PAZAR, DoRothEA confidence C]; Mbd1 [ReMap, DoRothEA confidence D]